# Propanoate metabolism - Luteococcus struthionis OSA5
KEGG pathway lstr00640
Organism: Luteococcus struthionis OSA5
Genes are placed on KEGG's reference pathway by orthology. The organism may not use every step.
Only part of this genome's gene assignments is listed here.
Class: Metabolism > Carbohydrate metabolism

Reactions:
- (R)-Methylmalonyl-CoA <=> Succinyl-CoA (R00833, EC 5.4.99.2). Catalysed by methylmalonyl-CoA mutase: scpA (ACOAMO_01800).
- Enzyme N6-(dihydrolipoyl)lysine => Enzyme N6-(lipoyl)lysine. Enzyme N6-(dihydrolipoyl)lysine + NAD+ <=> Enzyme N6-(lipoyl)lysine + NADH + H+ (R07618, EC 1.8.1.4). Catalysed by dihydrolipoyl dehydrogenase: lpdA (ACOAMO_12295).
- Succinate <=> Succinyl-CoA. ATP + Succinate + CoA <=> ADP + Orthophosphate + Succinyl-CoA (R00405, EC 6.2.1.5). Catalysed by succinyl-CoA synthetase alpha subunit: sucD (ACOAMO_02930).
